Organism: Manihot esculenta
Source: PlantRegMap
Method: promoter scan with the factor's binding motif, no further support

Genes with the motif in their promoter (1468):
Manes.01G001000, Manes.01G003800, Manes.01G007000, Manes.01G007200, Manes.01G007300, Manes.01G010000, Manes.01G011500, Manes.01G012300, Manes.01G013100, Manes.01G013700, Manes.01G020100, Manes.01G022300, Manes.01G022400, Manes.01G023900, Manes.01G027100, Manes.01G030100, Manes.01G031600, Manes.01G033100, Manes.01G034800, Manes.01G036500, Manes.01G041200, Manes.01G042200, Manes.01G043100, Manes.01G043200, Manes.01G052500,
Manes.01G055000, Manes.01G055700, Manes.01G060400, Manes.01G062200, Manes.01G062800, Manes.01G066300, Manes.01G067400, Manes.01G068400, Manes.01G068700, Manes.01G074600, Manes.01G076900, Manes.01G077100, Manes.01G080700, Manes.01G083700, Manes.01G084600, Manes.01G084800, Manes.01G084900, Manes.01G086900, Manes.01G087000, Manes.01G098200, Manes.01G101000, Manes.01G101100, Manes.01G102900, Manes.01G106200, Manes.01G109500,
Manes.01G111700, Manes.01G112200, Manes.01G119100, Manes.01G123100, Manes.01G124200, Manes.01G124300, Manes.01G127000, Manes.01G127600, Manes.01G135200, Manes.01G139500, Manes.01G142800, Manes.01G143100, Manes.01G144800, Manes.01G145500, Manes.01G145900, Manes.01G149000, Manes.01G150300, Manes.01G152100, Manes.01G155800, Manes.01G158300, Manes.01G159600, Manes.01G160300, Manes.01G165300, Manes.01G166100, Manes.01G172400,
Manes.01G173100, Manes.01G175500, Manes.01G177300, Manes.01G178000, Manes.01G181700, Manes.01G182300, Manes.01G183600, Manes.01G184300, Manes.01G187600, Manes.01G187800, Manes.01G188100, Manes.01G192300, Manes.01G192400, Manes.01G193200, Manes.01G198300, Manes.01G202300, Manes.01G202700, Manes.01G206500, Manes.01G209500, Manes.01G218100, Manes.01G219600, Manes.01G220400, Manes.01G221200, Manes.01G222700, Manes.01G222900,
Manes.01G223000, Manes.01G223100, Manes.01G223300, Manes.01G224100, Manes.01G224500, Manes.01G226000, Manes.01G226600, Manes.01G241700, Manes.01G244700, Manes.01G245300, Manes.01G248500, Manes.01G248600, Manes.01G249200, Manes.01G249600, Manes.01G249800, Manes.01G250800, Manes.01G252600, Manes.01G253500, Manes.01G253600, Manes.01G254800, Manes.01G255400, Manes.01G256400, Manes.01G259600, Manes.01G260200, Manes.01G260800,
Manes.01G260900, Manes.01G272100, Manes.01G272500, Manes.02G001000, Manes.02G001100, Manes.02G003400, Manes.02G007200, Manes.02G007300, Manes.02G007400, Manes.02G009300, Manes.02G010500, Manes.02G011900, Manes.02G013800, Manes.02G014900, Manes.02G015600, Manes.02G016500, Manes.02G018400, Manes.02G022900, Manes.02G023200, Manes.02G023800, Manes.02G026500, Manes.02G027900, Manes.02G033200, Manes.02G034200, Manes.02G040600,
Manes.02G041200, Manes.02G042100, Manes.02G044000, Manes.02G047600, Manes.02G055400, Manes.02G057900, Manes.02G058600, Manes.02G062700, Manes.02G067600, Manes.02G069700, Manes.02G070500, Manes.02G070700, Manes.02G079500, Manes.02G081600, Manes.02G084200, Manes.02G088900, Manes.02G089000, Manes.02G089100, Manes.02G089200, Manes.02G089300, Manes.02G092500, Manes.02G096800, Manes.02G101200, Manes.02G102200, Manes.02G105400,
Manes.02G108000, Manes.02G113000, Manes.02G114300, Manes.02G117200, Manes.02G117500, Manes.02G120300, Manes.02G120700, Manes.02G121100, Manes.02G122500, Manes.02G125200, Manes.02G130800, Manes.02G131400, Manes.02G131800, Manes.02G135700, Manes.02G136200, Manes.02G144800, Manes.02G145000, Manes.02G146100, Manes.02G148800, Manes.02G152700, Manes.02G154400, Manes.02G156700, Manes.02G169500, Manes.02G172600, Manes.02G174700,
Manes.02G176900, Manes.02G182600, Manes.02G182700, Manes.02G183100, Manes.02G183800, Manes.02G183900, Manes.02G186400, Manes.02G186800, Manes.02G189900, Manes.02G190300, Manes.02G193300, Manes.02G197100, Manes.02G198200, Manes.02G200100, Manes.02G201000, Manes.02G204300, Manes.02G212800, Manes.02G216200, Manes.02G221500, Manes.03G002000, Manes.03G002800, Manes.03G004000, Manes.03G005600, Manes.03G008400, Manes.03G008700,
Manes.03G013900, Manes.03G018200, Manes.03G019400, Manes.03G023200, Manes.03G026900, Manes.03G028100, Manes.03G029900, Manes.03G030200, Manes.03G033200, Manes.03G033800, Manes.03G035500, Manes.03G036900, Manes.03G037800, Manes.03G038100, Manes.03G049400, Manes.03G049500, Manes.03G051600, Manes.03G052000, Manes.03G055000, Manes.03G055500, Manes.03G060300, Manes.03G072100, Manes.03G073400, Manes.03G077100, Manes.03G078600,
Manes.03G082900, Manes.03G083500, Manes.03G085000, Manes.03G085300, Manes.03G086200, Manes.03G089800, Manes.03G089900, Manes.03G096600, Manes.03G097800, Manes.03G099700, Manes.03G109300, Manes.03G111700, Manes.03G111900, Manes.03G113600, Manes.03G114300, Manes.03G116000, Manes.03G116800, Manes.03G116900, Manes.03G117900, Manes.03G120400, Manes.03G123500, Manes.03G124400, Manes.03G124500, Manes.03G127900, Manes.03G129200,
Manes.03G132600, Manes.03G132700, Manes.03G133700, Manes.03G134500, Manes.03G134700, Manes.03G143500, Manes.03G144500, Manes.03G150000, Manes.03G150300, Manes.03G150400, Manes.03G150600, Manes.03G150800, Manes.03G150900, Manes.03G151200, Manes.03G151700, Manes.03G151900, Manes.03G154600, Manes.03G155800, Manes.03G157700, Manes.03G160600, Manes.03G162400, Manes.03G162600, Manes.03G164400, Manes.03G165600, Manes.03G166700,
Manes.03G171000, Manes.03G172100, Manes.03G176300, Manes.03G181700, Manes.03G185100, Manes.03G186500, Manes.03G186800, Manes.03G188700, Manes.03G192400, Manes.03G194000, Manes.03G195300, Manes.03G200700, Manes.03G204400, Manes.03G205100, Manes.03G206700, Manes.03G207200, Manes.03G207300, Manes.03G207600, Manes.03G208400, Manes.03G210400, Manes.04G005600, Manes.04G007900, Manes.04G009100, Manes.04G009300, Manes.04G010600,
Manes.04G015500, Manes.04G019300, Manes.04G020400, Manes.04G026900, Manes.04G027200, Manes.04G027500, Manes.04G032500, Manes.04G035800, Manes.04G037100, Manes.04G037400, Manes.04G039500, Manes.04G042100, Manes.04G042300, Manes.04G043800, Manes.04G043900, Manes.04G049900, Manes.04G050800, Manes.04G051600, Manes.04G053100, Manes.04G058600, Manes.04G065200, Manes.04G067000, Manes.04G068400, Manes.04G069400, Manes.04G070200,
Manes.04G072100, Manes.04G075000, Manes.04G076000, Manes.04G077300, Manes.04G082300, Manes.04G083600, Manes.04G094700, Manes.04G097900, Manes.04G098600, Manes.04G101000, Manes.04G102800, Manes.04G105100, Manes.04G109000, Manes.04G112600, Manes.04G113900, Manes.04G115000, Manes.04G120700, Manes.04G121600, Manes.04G122500, Manes.04G123200, Manes.04G135100, Manes.04G140800, Manes.04G141200, Manes.04G142100, Manes.04G142900,
Manes.04G145600, Manes.04G146200, Manes.04G151200, Manes.04G151300, Manes.04G152000, Manes.04G154500, Manes.04G155400, Manes.04G156300, Manes.04G163100, Manes.04G164000, Manes.05G000300, Manes.05G001900, Manes.05G004500, Manes.05G006000, Manes.05G006500, Manes.05G009500, Manes.05G010000, Manes.05G010100, Manes.05G011300, Manes.05G014800, Manes.05G015800, Manes.05G015900, Manes.05G021800, Manes.05G021900, Manes.05G022600,
Manes.05G025400, Manes.05G026900, Manes.05G027900, Manes.05G028300, Manes.05G029200, Manes.05G031100, Manes.05G031800, Manes.05G033800, Manes.05G035200, Manes.05G037400, Manes.05G037900, Manes.05G038000, Manes.05G038700, Manes.05G039000, Manes.05G040500, Manes.05G041800, Manes.05G043900, Manes.05G046500, Manes.05G048700, Manes.05G054400, Manes.05G054900, Manes.05G058700, Manes.05G058800, Manes.05G058900, Manes.05G063900,
Manes.05G067800, Manes.05G068000, Manes.05G071100, Manes.05G071600, Manes.05G073600, Manes.05G074700, Manes.05G077300, Manes.05G078100, Manes.05G080600, Manes.05G082800, Manes.05G083100, Manes.05G083800, Manes.05G084200, Manes.05G085300, Manes.05G086500, Manes.05G088000, Manes.05G088700, Manes.05G090100, Manes.05G094000, Manes.05G094400, Manes.05G094800, Manes.05G095900, Manes.05G098800, Manes.05G099100, Manes.05G103300,
Manes.05G107000, Manes.05G107700, Manes.05G110400, Manes.05G117500, Manes.05G128600, Manes.05G130400, Manes.05G135100, Manes.05G136100, Manes.05G136600, Manes.05G137500, Manes.05G138200, Manes.05G144900, Manes.05G145700, Manes.05G146600, Manes.05G147800, Manes.05G151600, Manes.05G153300, Manes.05G163700, Manes.05G164200, Manes.05G165900, Manes.05G169300, Manes.05G172100, Manes.05G176800, Manes.05G178600, Manes.05G183100,
Manes.05G184700, Manes.05G194300, Manes.05G200900, Manes.05G204900, Manes.06G000200, Manes.06G000800, Manes.06G002700, Manes.06G003200, Manes.06G003600, Manes.06G003900, Manes.06G004000, Manes.06G006700, Manes.06G010100, Manes.06G011400, Manes.06G019600, Manes.06G020200, Manes.06G020700, Manes.06G020900, Manes.06G023000, Manes.06G025700, Manes.06G028200, Manes.06G028300, Manes.06G041400, Manes.06G047200, Manes.06G048600,
Manes.06G057500, Manes.06G057600, Manes.06G059800, Manes.06G061300, Manes.06G062700, Manes.06G065300, Manes.06G065700, Manes.06G068400, Manes.06G073900, Manes.06G076100, Manes.06G078100, Manes.06G078200, Manes.06G080300, Manes.06G080400, Manes.06G082800, Manes.06G083800, Manes.06G083900, Manes.06G084000, Manes.06G086700, Manes.06G087100, Manes.06G090800, Manes.06G091000, Manes.06G098800, Manes.06G101200, Manes.06G103200,
Manes.06G105200, Manes.06G105500, Manes.06G106000, Manes.06G107700, Manes.06G108100, Manes.06G108600, Manes.06G109200, Manes.06G110600, Manes.06G110900, Manes.06G111800, Manes.06G112500, Manes.06G113300, Manes.06G116700, Manes.06G117100, Manes.06G117400, Manes.06G118800, Manes.06G119800, Manes.06G122300, Manes.06G125000, Manes.06G127800, Manes.06G129100, Manes.06G130100, Manes.06G130800, Manes.06G135200, Manes.06G148600,
Manes.06G149400, Manes.06G150500, Manes.06G150600, Manes.06G150900, Manes.06G151300, Manes.06G151900, Manes.06G153100, Manes.06G161200, Manes.06G162900, Manes.06G164600, Manes.06G167800, Manes.06G171100, Manes.06G173200, Manes.06G176100, Manes.06G178800, Manes.06G179000, Manes.07G000100, Manes.07G000700, Manes.07G006300, Manes.07G007100, Manes.07G012300, Manes.07G013100, Manes.07G015400, Manes.07G018100, Manes.07G021000,
Manes.07G021600, Manes.07G021700, Manes.07G023000, Manes.07G026300, Manes.07G029300, Manes.07G034500, Manes.07G034700, Manes.07G036800, Manes.07G041900, Manes.07G046000, Manes.07G052300, Manes.07G056300, Manes.07G058600, Manes.07G069800, Manes.07G072800, Manes.07G076700, Manes.07G092300, Manes.07G100500, Manes.07G101500, Manes.07G102800, Manes.07G104400, Manes.07G104900, Manes.07G111500, Manes.07G117100, Manes.07G117300,
Manes.07G117600, Manes.07G119800, Manes.07G122000, Manes.07G126700, Manes.07G130000, Manes.07G130900, Manes.07G134500, Manes.07G136500, Manes.07G138100, Manes.07G141000, Manes.07G143300, Manes.08G001400, Manes.08G001600, Manes.08G002100, Manes.08G002800, Manes.08G003200, Manes.08G003300, Manes.08G004700, Manes.08G005800, Manes.08G006900, Manes.08G007200, Manes.08G007800, Manes.08G012800, Manes.08G016000, Manes.08G018000,
Manes.08G018600, Manes.08G018800, Manes.08G022500, Manes.08G023200, Manes.08G023800, Manes.08G026100, Manes.08G031900, Manes.08G032000, Manes.08G033400, Manes.08G037300, Manes.08G037400, Manes.08G043500, Manes.08G045700, Manes.08G048100, Manes.08G050600, Manes.08G062000, Manes.08G063100, Manes.08G067500, Manes.08G068600, Manes.08G073800, Manes.08G076300, Manes.08G080200, Manes.08G080300, Manes.08G080400, Manes.08G080500,
Manes.08G086100, Manes.08G089000, Manes.08G091400, Manes.08G093000, Manes.08G093100, Manes.08G094100, Manes.08G094300, Manes.08G096900, Manes.08G100400, Manes.08G102200, Manes.08G105200, Manes.08G111600, Manes.08G112000, Manes.08G112600, Manes.08G113300, Manes.08G114700, Manes.08G115000, Manes.08G120200, Manes.08G120300, Manes.08G120500, Manes.08G121700, Manes.08G122200, Manes.08G122300, Manes.08G122800, Manes.08G133400,
Manes.08G135800, Manes.08G136600, Manes.08G139600, Manes.08G147800, Manes.08G148200, Manes.08G150900, Manes.08G152600, Manes.08G152700, Manes.08G156200, Manes.08G156800, Manes.08G156900, Manes.08G159600, Manes.08G160900, Manes.08G161100, Manes.08G162700, Manes.08G162800, Manes.08G166700, Manes.08G167400, Manes.08G171300, Manes.08G173200, Manes.08G173400, Manes.08G173500, Manes.08G174300, Manes.09G008300, Manes.09G009200,
Manes.09G010600, Manes.09G014100, Manes.09G016600, Manes.09G021500, Manes.09G031900, Manes.09G032500, Manes.09G032600, Manes.09G034500, Manes.09G034800, Manes.09G036200, Manes.09G036300, Manes.09G040100, Manes.09G042100, Manes.09G042800, Manes.09G047400, Manes.09G057000, Manes.09G061000, Manes.09G061100, Manes.09G061300, Manes.09G070900, Manes.09G073100, Manes.09G073200, Manes.09G073400, Manes.09G082100, Manes.09G087400,
Manes.09G088400, Manes.09G088900, Manes.09G089900, Manes.09G090500, Manes.09G090600, Manes.09G092700, Manes.09G092900, Manes.09G095000, Manes.09G095400, Manes.09G095600, Manes.09G097500, Manes.09G099100, Manes.09G100300, Manes.09G101700, Manes.09G103100, Manes.09G104300, Manes.09G107600, Manes.09G108600, Manes.09G113300, Manes.09G114700, Manes.09G116400, Manes.09G118400, Manes.09G120300, Manes.09G124700, Manes.09G129100,
Manes.09G129200, Manes.09G129500, Manes.09G131600, Manes.09G132900, Manes.09G136000, Manes.09G142800, Manes.09G143500, Manes.09G143800, Manes.09G144100, Manes.09G146100, Manes.09G147500, Manes.09G147700, Manes.09G151900, Manes.09G152100, Manes.09G156400, Manes.09G156500, Manes.09G157400, Manes.09G161100, Manes.09G168000, Manes.09G171100, Manes.09G171400, Manes.09G174900, Manes.09G175400, Manes.09G176500, Manes.09G176700,
Manes.09G178300, Manes.09G181700, Manes.09G182800, Manes.09G183500, Manes.09G185200, Manes.09G186900, Manes.09G187700, Manes.10G001300, Manes.10G003000, Manes.10G005400, Manes.10G005700, Manes.10G007200, Manes.10G010700, Manes.10G012700, Manes.10G014200, Manes.10G014400, Manes.10G020500, Manes.10G020600, Manes.10G022000, Manes.10G023600, Manes.10G030900, Manes.10G032000, Manes.10G034700, Manes.10G038200, Manes.10G039300,
Manes.10G039900, Manes.10G040400, Manes.10G041300, Manes.10G046600, Manes.10G052600, Manes.10G057600, Manes.10G061500, Manes.10G061600, Manes.10G063600, Manes.10G067500, Manes.10G067700, Manes.10G072000, Manes.10G073500, Manes.10G075600, Manes.10G077600, Manes.10G078500, Manes.10G092100, Manes.10G097800, Manes.10G099500, Manes.10G115800, Manes.10G119800, Manes.10G120800, Manes.10G120900, Manes.10G121200, Manes.10G127400,
Manes.10G132300, Manes.10G133600, Manes.10G136100, Manes.10G141300, Manes.10G149000, Manes.10G149900, Manes.10G151800, Manes.10G152600, Manes.11G000900, Manes.11G003200, Manes.11G008700, Manes.11G010000, Manes.11G010700, Manes.11G011400, Manes.11G011500, Manes.11G014500, Manes.11G016700, Manes.11G017400, Manes.11G018400, Manes.11G022600, Manes.11G023300, Manes.11G023800, Manes.11G024700, Manes.11G027800, Manes.11G031900,
Manes.11G035000, Manes.11G036600, Manes.11G038900, Manes.11G045800, Manes.11G052200, Manes.11G052600, Manes.11G054100, Manes.11G055700, Manes.11G056900, Manes.11G058000, Manes.11G058500, Manes.11G058800, Manes.11G059800, Manes.11G060200, Manes.11G061800, Manes.11G067000, Manes.11G068100, Manes.11G069400, Manes.11G071400, Manes.11G073200, Manes.11G076400, Manes.11G079100, Manes.11G081100, Manes.11G082600, Manes.11G084600,
Manes.11G087100, Manes.11G090900, Manes.11G091500, Manes.11G093100, Manes.11G095600, Manes.11G100600, Manes.11G101100, Manes.11G103900, Manes.11G108800, Manes.11G110300, Manes.11G113400, Manes.11G116900, Manes.11G117700, Manes.11G119700, Manes.11G127800, Manes.11G129500, Manes.11G131200, Manes.11G132300, Manes.11G137100, Manes.11G138100, Manes.11G138300, Manes.11G139600, Manes.11G140900, Manes.11G141700, Manes.11G144400,
Manes.11G146400, Manes.11G148300, Manes.11G148600, Manes.11G153300, Manes.11G156800, Manes.11G157700, Manes.11G158500, Manes.11G159900, Manes.11G160000, Manes.11G160900, Manes.11G162800, Manes.11G162900, Manes.11G163700, Manes.12G000300, Manes.12G004100, Manes.12G007200, Manes.12G008200, Manes.12G009900, Manes.12G010600, Manes.12G015500, Manes.12G019700, Manes.12G020000, Manes.12G022000, Manes.12G022200, Manes.12G023500,
Manes.12G024400, Manes.12G028600, Manes.12G033800, Manes.12G035600, Manes.12G048100, Manes.12G051200, Manes.12G051800, Manes.12G052000, Manes.12G052600, Manes.12G057500, Manes.12G057600, Manes.12G059700, Manes.12G062600, Manes.12G064500, Manes.12G067400, Manes.12G070200, Manes.12G071000, Manes.12G072000, Manes.12G075900, Manes.12G081900, Manes.12G082600, Manes.12G095700, Manes.12G101800, Manes.12G103100, Manes.12G104000,
Manes.12G104100, Manes.12G104700, Manes.12G108400, Manes.12G110300, Manes.12G113300, Manes.12G114300, Manes.12G114400, Manes.12G119000, Manes.12G119100, Manes.12G119700, Manes.12G121700, Manes.12G123100, Manes.12G126200, Manes.12G126300, Manes.12G126700, Manes.12G126900, Manes.12G127400, Manes.12G130200, Manes.12G132500, Manes.12G133700, Manes.12G134200, Manes.12G136700, Manes.12G137000, Manes.12G137800, Manes.12G139600,
Manes.12G141800, Manes.12G143100, Manes.12G144900, Manes.12G146400, Manes.12G154600, Manes.12G154900, Manes.12G156100, Manes.13G001500, Manes.13G001600, Manes.13G008200, Manes.13G008800, Manes.13G010300, Manes.13G012400, Manes.13G016900, Manes.13G019500, Manes.13G020400, Manes.13G022000, Manes.13G022600, Manes.13G023100, Manes.13G026800, Manes.13G027700, Manes.13G028100, Manes.13G030200, Manes.13G035300, Manes.13G038500,
Manes.13G039500, Manes.13G041000, Manes.13G045400, Manes.13G049000, Manes.13G049100, Manes.13G052700, Manes.13G053200, Manes.13G053700, Manes.13G054800, Manes.13G060600, Manes.13G063900, Manes.13G066800, Manes.13G071500, Manes.13G073200, Manes.13G076000, Manes.13G077900, Manes.13G078600, Manes.13G081400, Manes.13G082400, Manes.13G084800, Manes.13G086000, Manes.13G088600, Manes.13G091300, Manes.13G091700, Manes.13G093100,
Manes.13G095300, Manes.13G096400, Manes.13G097800, Manes.13G100300, Manes.13G103500, Manes.13G104500, Manes.13G105700, Manes.13G105800, Manes.13G106600, Manes.13G113600, Manes.13G116500, Manes.13G123500, Manes.13G124100, Manes.13G125200, Manes.13G128900, Manes.13G131500, Manes.13G131600, Manes.13G132500, Manes.13G136400, Manes.13G136500, Manes.13G136700, Manes.13G138700, Manes.13G139000, Manes.13G142000, Manes.13G147700,
Manes.13G150400, Manes.13G152600, Manes.13G153900, Manes.13G155600, Manes.14G001100, Manes.14G001200, Manes.14G006900, Manes.14G008800, Manes.14G009200, Manes.14G009300, Manes.14G009500, Manes.14G013400, Manes.14G016300, Manes.14G018500, Manes.14G021500, Manes.14G022400, Manes.14G023600, Manes.14G024000, Manes.14G024500, Manes.14G025500, Manes.14G029000, Manes.14G032300, Manes.14G033300, Manes.14G035900, Manes.14G036100,
Manes.14G036400, Manes.14G037500, Manes.14G037800, Manes.14G039700, Manes.14G040300, Manes.14G040800, Manes.14G043600, Manes.14G050800, Manes.14G052700, Manes.14G054300, Manes.14G059400, Manes.14G061400, Manes.14G061500, Manes.14G063000, Manes.14G065800, Manes.14G066500, Manes.14G069400, Manes.14G077100, Manes.14G079200, Manes.14G080000, Manes.14G081600, Manes.14G081700, Manes.14G082900, Manes.14G084300, Manes.14G088100,
Manes.14G089400, Manes.14G089500, Manes.14G090700, Manes.14G092300, Manes.14G095100, Manes.14G100400, Manes.14G107700, Manes.14G108800, Manes.14G110200, Manes.14G112200, Manes.14G113500, Manes.14G113800, Manes.14G115100, Manes.14G115200, Manes.14G115400, Manes.14G121000, Manes.14G124200, Manes.14G126700, Manes.14G127600, Manes.14G128000, Manes.14G130200, Manes.14G132600, Manes.14G133300, Manes.14G133700, Manes.14G135000,
Manes.14G135100, Manes.14G136000, Manes.14G138300, Manes.14G138400, Manes.14G138500, Manes.14G144000, Manes.14G148200, Manes.14G150200, Manes.14G152300, Manes.14G156700, Manes.14G158200, Manes.14G161700, Manes.14G163700, Manes.14G163800, Manes.14G166800, Manes.14G167100, Manes.14G169100, Manes.14G170000, Manes.14G170600, Manes.15G000600, Manes.15G002400, Manes.15G003000, Manes.15G006400, Manes.15G007000, Manes.15G013500,
Manes.15G014400, Manes.15G017000, Manes.15G021100, Manes.15G021600, Manes.15G025400, Manes.15G025500, Manes.15G027300, Manes.15G027900, Manes.15G032800, Manes.15G033200, Manes.15G034000, Manes.15G034500, Manes.15G034700, Manes.15G035600, Manes.15G035700, Manes.15G037800, Manes.15G038600, Manes.15G039700, Manes.15G039800, Manes.15G040600, Manes.15G044000, Manes.15G044300, Manes.15G044500, Manes.15G047300, Manes.15G048500,
Manes.15G048600, Manes.15G049700, Manes.15G049800, Manes.15G050400, Manes.15G050500, Manes.15G050600, Manes.15G050800, Manes.15G051100, Manes.15G056600, Manes.15G056900, Manes.15G057000, Manes.15G057400, Manes.15G057500, Manes.15G057600, Manes.15G057900, Manes.15G058000, Manes.15G058900, Manes.15G060400, Manes.15G064600, Manes.15G069000, Manes.15G071600, Manes.15G072800, Manes.15G072900, Manes.15G080500, Manes.15G081200,
Manes.15G083300, Manes.15G084700, Manes.15G086600, Manes.15G093600, Manes.15G102000, Manes.15G107100, Manes.15G110900, Manes.15G112200, Manes.15G115400, Manes.15G115900, Manes.15G116500, Manes.15G116900, Manes.15G117500, Manes.15G126000, Manes.15G126800, Manes.15G127900, Manes.15G128600, Manes.15G133000, Manes.15G133600, Manes.15G136400, Manes.15G139200, Manes.15G144800, Manes.15G148200, Manes.15G149000, Manes.15G149700,
Manes.15G150800, Manes.15G151800, Manes.15G154500, Manes.15G154600, Manes.15G158200, Manes.15G161500, Manes.15G163700, Manes.15G164000, Manes.15G167300, Manes.15G172100, Manes.15G175100, Manes.15G178900, Manes.15G179600, Manes.15G185100, Manes.15G186900, Manes.15G187400, Manes.16G001500, Manes.16G002400, Manes.16G004500, Manes.16G006000, Manes.16G006100, Manes.16G007600, Manes.16G007800, Manes.16G012500, Manes.16G016400,
Manes.16G016600, Manes.16G018900, Manes.16G019600, Manes.16G019800, Manes.16G021000, Manes.16G025900, Manes.16G026900, Manes.16G028200, Manes.16G028500, Manes.16G029200, Manes.16G030400, Manes.16G030500, Manes.16G030700, Manes.16G031900, Manes.16G041900, Manes.16G042800, Manes.16G044100, Manes.16G045800, Manes.16G049200, Manes.16G051000, Manes.16G052700, Manes.16G057200, Manes.16G061500, Manes.16G062800, Manes.16G063700,
Manes.16G068300, Manes.16G070700, Manes.16G072000, Manes.16G073700, Manes.16G076300, Manes.16G076400, Manes.16G076600, Manes.16G081000, Manes.16G081600, Manes.16G085900, Manes.16G086100, Manes.16G086900, Manes.16G088100, Manes.16G091900, Manes.16G097100, Manes.16G098100, Manes.16G099600, Manes.16G099700, Manes.16G103600, Manes.16G105800, Manes.16G106300, Manes.16G107300, Manes.16G108500, Manes.16G109200, Manes.16G110000,
Manes.16G112000, Manes.16G112900, Manes.16G116400, Manes.16G118100, Manes.16G122700, Manes.16G122900, Manes.16G123400, Manes.16G126300, Manes.16G129900, Manes.16G133200, Manes.16G135000, Manes.16G136700, Manes.16G136800, Manes.16G136900, Manes.17G000500, Manes.17G002000, Manes.17G005400, Manes.17G006200, Manes.17G014800, Manes.17G021200, Manes.17G024000, Manes.17G024300, Manes.17G027700, Manes.17G028200, Manes.17G029100,
Manes.17G034100, Manes.17G036800, Manes.17G037300, Manes.17G042300, Manes.17G046000, Manes.17G047100, Manes.17G047600, Manes.17G047900, Manes.17G048500, Manes.17G049200, Manes.17G053200, Manes.17G053300, Manes.17G055100, Manes.17G055700, Manes.17G061800, Manes.17G061900, Manes.17G062700, Manes.17G066800, Manes.17G066900, Manes.17G070400, Manes.17G071100, Manes.17G071600, Manes.17G075200, Manes.17G076600, Manes.17G078200,
Manes.17G078700, Manes.17G080000, Manes.17G080300, Manes.17G082100, Manes.17G082300, Manes.17G083500, Manes.17G085400, Manes.17G088500, Manes.17G089300, Manes.17G090900, Manes.17G096000, Manes.17G097600, Manes.17G100500, Manes.17G104300, Manes.17G108500, Manes.17G114000, Manes.17G115000, Manes.17G115100, Manes.17G115400, Manes.17G116300, Manes.17G116600, Manes.17G118300, Manes.17G119900, Manes.17G122500, Manes.17G123400,
Manes.17G123600, Manes.18G000800, Manes.18G001000, Manes.18G002400, Manes.18G002600, Manes.18G003200, Manes.18G008000, Manes.18G009000, Manes.18G013200, Manes.18G013300, Manes.18G015500, Manes.18G015900, Manes.18G019300, Manes.18G020300, Manes.18G022200, Manes.18G024200, Manes.18G032100, Manes.18G035100, Manes.18G035400, Manes.18G036100, Manes.18G037000, Manes.18G037500, Manes.18G037900, Manes.18G038600, Manes.18G038800,
Manes.18G042000, Manes.18G044900, Manes.18G048000, Manes.18G048200, Manes.18G048400, Manes.18G049000, Manes.18G050600, Manes.18G056400, Manes.18G060700, Manes.18G063100, Manes.18G065400, Manes.18G065700, Manes.18G070500, Manes.18G070600, Manes.18G072300, Manes.18G074500, Manes.18G074900, Manes.18G077800, Manes.18G082100, Manes.18G083600, Manes.18G091800, Manes.18G095000, Manes.18G095300, Manes.18G095400, Manes.18G101000,
Manes.18G102900, Manes.18G104000, Manes.18G105000, Manes.18G105100, Manes.18G110800, Manes.18G116300, Manes.18G118100, Manes.18G122000, Manes.18G140000, Manes.S004900, Manes.S008500, Manes.S010500, Manes.S010700, Manes.S012300, Manes.S016300, Manes.S018700, Manes.S022500, Manes.S024900, Manes.S025000, Manes.S025500, Manes.S028300, Manes.S037700, Manes.S039900, Manes.S040200, Manes.S043600,
Manes.S045900, Manes.S050000, Manes.S050100, Manes.S056600, Manes.S057600, Manes.S072900, Manes.S073700, Manes.S075400, Manes.S080400, Manes.S093400, Manes.S094400, Manes.S096800, Manes.S098000, Manes.S098500, Manes.S100200, Manes.S101400, Manes.S107600, Manes.S113400

Regulon: Manes.01G193400 targets
